Exchange/demand reaction in Lactobacillus florum 2F
Subsystem of AGORA2 Lactobacillus florum 2F, a genome-scale metabolic model of Lactobacillus florum 2F, version 2.01. It holds 104 reactions and 110 genes.
Reactions are grouped by the subsystem they have in other AGORA2 strains.

- ATP + Water -> ADP + proton + hydrogenphosphate in the cytoplasm. Demand for ATP, Cytosolic, no gene assigned.
- -> DNA replication in the cytoplasm. DNA replication, encoded by B807_RS05940 and B807_RS02195 and B807_RS04635 and B807_RS02870 and unknown gene and B807_RS02005 and B807_RS00245 and B807_RS00195 and B807_RS04950 and B807_RS00085 and B807_RS00830 and B807_RS05975 and B807_RS00845 and B807_RS04945 and B807_RS02625 and B807_RS02200 and B807_RS00825 and B807_RS00815 and B807_RS00240 and B807_RS05000 and B807_RS00850 and (B807_RS04975 or B807_RS05180) and unknown gene.
- -> Protein biosynthesis in the cytoplasm. Protein biosynthesis, encoded by B807_RS06020 and B807_RS06015 and B807_RS02360 and B807_RS01530 and B807_RS00820 and B807_RS02365 and B807_RS06025 and B807_RS03435 and B807_RS02730 and B807_RS05720 and B807_RS05310 and B807_RS02340 and B807_RS02370 and B807_RS05065 and B807_RS02875 and B807_RS00800 and B807_RS02805 and B807_RS02375 and B807_RS02395 and B807_RS00855 and B807_RS03735 and B807_RS02320 and B807_RS02355 and B807_RS02385 and B807_RS02325 and B807_RS02630 and B807_RS03105 and B807_RS04775 and B807_RS02410 and B807_RS02315 and B807_RS06265 and unknown gene and B807_RS05690 and B807_RS06070 and B807_RS00810 and B807_RS01195 and B807_RS06260 and B807_RS02345 and B807_RS05610 and B807_RS01550 and B807_RS02425 and B807_RS02400 and B807_RS02290 and B807_RS02335 and B807_RS02045 and B807_RS02250 and B807_RS02380 and B807_RS05005 and B807_RS02390 and B807_RS02180 and B807_RS05225 and B807_RS02285 and B807_RS02795 and B807_RS02415 and B807_RS02295 and B807_RS05040 and B807_RS02275 and B807_RS02025 and B807_RS05010 and B807_RS04625 and B807_RS02330 and B807_RS04630 and B807_RS02245 and B807_RS01660 and B807_RS00625 and B807_RS02185 and B807_RS06065 and B807_RS02640 and B807_RS02735 and B807_RS01970 and B807_RS02645 and B807_RS02430 and B807_RS02525 and B807_RS02175 and B807_RS01220 and B807_RS02350 and B807_RS02405.
- -> RNA transcription in the cytoplasm. RNA transcription, encoded by B807_RS02040 and B807_RS05385 and B807_RS05380 and B807_RS00860 and B807_RS04995 and unknown gene and B807_RS02000 and B807_RS02280 and unknown gene and B807_RS00095 and B807_RS05170 and (B807_RS00285 or B807_RS02445) and B807_RS02440.
Boundary reactions, cytoplasm, leaves the system: 4-Hydroxy-benzyl alcohol; 5-deoxyribose; L-homocysteine.
Boundary reactions, extracellular, both ways: meso-2,6-Diaminoheptanedioate; 4-hydroxybenzoate; 5-Fluorouracil; Acetate; Acetaldehyde; D-alanine; L-alanyl-L-aspartate; L-alanyl-L-glutamine; L-alanyl-L-glutamate; L-alanylglycine; L-alanyl-L-histidine; L-alanyl-L-leucine; L-alanyl-L-threonine; Allantoin; L-arginine; Arsenobetaine; L-asparagine; Biotin; calcium(2+); Cadmium; L-cysteinylglycine; Choline; Chloride; Carbon dioxide; Co2+; cytosine; crotonobetaine; Cu2+; Ethanol; 5-Fluorocytosine; Fe2+; Fe3+; Folate; D-Fructose; gamma-butyrobetaine; D-glucose; D-gluconate; L-glutamine; Glycine; Glycyl-L-asparagine; Glycyl-L-aspartate; glycine betaine; Gly-Cys; Glycyl-L-glutamine; Glycyl-L-glutamate; Glycylleucine; Glycyl-L-methionine; Glycylphenylalanine; Glycylproline; Glycyl-L-tyrosine; proton; Water; Hg2+; L-histidine; Hypoxanthine; L-isoleucine; potassium; D-lactate; L-lactate; L-leucine; L-lysine; D-Methionine; L-methionine; L-methionyl-L-alanine; L-methionine-R-sulfoxide; L-Methionine Sulfoxide; magnesium; Mn2+; Menaquinone 7; Sodium; Nicotinate; Ammonium; O2; Ornithine; Lead; L-phenylalanine; Protoheme; hydrogenphosphate; (R)-Pantothenate; L-proline; D-ribose; Riboflavin; D-serine; L-serine; Siroheme; sulfate; Spermidine; Succinate; Thiamin; L-threonine; L-tryptophan; L-tyrosine; uracil; L-valine; Zinc.
Boundary reactions, cytoplasm, both ways: Produced biomass; Peptidoglycan polymer (n-1 subunits).